Sphingolipid metabolism in Rousettus aegyptiacus

Class: Lipid metabolism. Proteins placed by automatic annotation (unreviewed entries).

Member: ceramide glucosyltransferase (EC 2.4.1.80). Genes: HJG63_020276 (A0A7J8IW18)
  an N-acylsphing-4-enine + UDP-alpha-D-glucose = a beta-D-glucosyl-(1<->1')-N-acylsphing-4-enine + UDP + H(+) [RHEA:12088]
  UDP-alpha-D-xylose + an N-acylsphing-4-enine = a beta-D-xylosyl-(1<->1')-N-acylsphing-4-enine + UDP + H(+) [RHEA:70243]
  N-(9Z-octadecenoyl)-sphing-4-enine + UDP-alpha-D-xylose = beta-D-xylosyl-(1<->1')-N-(9Z-octadecenoyl)-sphing-4-enine + UDP + H(+) [RHEA:70247]
Member: ceramide glucosyltransferase (EC 2.4.1.80). Genes: HJG63_020276 (A0A7J8IVA7)
  an N-acylsphing-4-enine + UDP-alpha-D-glucose = a beta-D-glucosyl-(1<->1')-N-acylsphing-4-enine + UDP + H(+) [RHEA:12088]
  N-(9Z-octadecenoyl)-sphing-4-enine + UDP-alpha-D-xylose = beta-D-xylosyl-(1<->1')-N-(9Z-octadecenoyl)-sphing-4-enine + UDP + H(+) [RHEA:70247]
  UDP-alpha-D-xylose + an N-acylsphing-4-enine = a beta-D-xylosyl-(1<->1')-N-acylsphing-4-enine + UDP + H(+) [RHEA:70243]
Member: sphingomyelin phosphodiesterase (EC 3.1.4.12). Genes: HJG63_018122 (A0A7J8CLR8)
  a sphingomyelin + H2O = phosphocholine + an N-acylsphing-4-enine + H(+) [RHEA:19253]
  an N-(acyl)-sphingosylphosphocholine + H2O = an N-acyl-sphingoid base + phosphocholine + H(+) [RHEA:45300]
  1-O-octadecyl-sn-glycero-3-phosphocholine + H2O = 1-O-octadecyl-sn-glycerol + phosphocholine + H(+) [RHEA:39923]
  a sphingosylphosphocholine + H2O = a sphingoid base + phosphocholine + H(+) [RHEA:45296]
  1-hexadecanoyl-sn-glycero-3-phosphocholine + H2O = 1-hexadecanoyl-sn-glycerol + phosphocholine + H(+) [RHEA:41119]
  N-(hexadecanoyl)-sphing-4-enine-1-phosphocholine + H2O = N-hexadecanoylsphing-4-enine + phosphocholine + H(+) [RHEA:45644]
  N-(15Z-tetracosenoyl)sphing-4-enine-1-phosphocholine + H2O = N-(15Z-tetracosenoyl)-sphing-4-enine + phosphocholine + H(+) [RHEA:45320]
  N-(tetracosanoyl)-sphing-4-enine-1-phosphocholine + H2O = N-tetracosanoyl-sphing-4-enine + phosphocholine + H(+) [RHEA:45324]
Member: sphingomyelin phosphodiesterase (EC 3.1.4.12). Genes: HJG63_018122 (A0A7J8CM48)
  a sphingomyelin + H2O = phosphocholine + an N-acylsphing-4-enine + H(+) [RHEA:19253]
  an N-(acyl)-sphingosylphosphocholine + H2O = an N-acyl-sphingoid base + phosphocholine + H(+) [RHEA:45300]
  1-O-octadecyl-sn-glycero-3-phosphocholine + H2O = 1-O-octadecyl-sn-glycerol + phosphocholine + H(+) [RHEA:39923]
  a sphingosylphosphocholine + H2O = a sphingoid base + phosphocholine + H(+) [RHEA:45296]
  1-hexadecanoyl-sn-glycero-3-phosphocholine + H2O = 1-hexadecanoyl-sn-glycerol + phosphocholine + H(+) [RHEA:41119]
  N-(hexadecanoyl)-sphing-4-enine-1-phosphocholine + H2O = N-hexadecanoylsphing-4-enine + phosphocholine + H(+) [RHEA:45644]
  N-(tetracosanoyl)-sphing-4-enine-1-phosphocholine + H2O = N-tetracosanoyl-sphing-4-enine + phosphocholine + H(+) [RHEA:45324]
  N-(15Z-tetracosenoyl)sphing-4-enine-1-phosphocholine + H2O = N-(15Z-tetracosenoyl)-sphing-4-enine + phosphocholine + H(+) [RHEA:45320]
Member: sphingomyelin phosphodiesterase (EC 3.1.4.12). Genes: HJG63_018122 (A0A7J8CLT3)
  a sphingomyelin + H2O = phosphocholine + an N-acylsphing-4-enine + H(+) [RHEA:19253]
  N-(hexadecanoyl)-sphing-4-enine-1-phosphocholine + H2O = N-hexadecanoylsphing-4-enine + phosphocholine + H(+) [RHEA:45644]
Member: ceramidase (EC 3.5.1.23). Genes: HJG63_000188 (A0A7J8BMW3), HJG63_000190 (A0A7J8GUC3), HJG63_000189 (A0A7J8IDX8)
  an N-acylsphing-4-enine + H2O = sphing-4-enine + a fatty acid [RHEA:20856]
  N-(9Z-octadecenoyl)-sphing-4-enine + H2O = sphing-4-enine + (9Z)-octadecenoate [RHEA:41299]
  an N-acylsphinganine + H2O = sphinganine + a fatty acid [RHEA:33551]
Member: sphingosine N-acyltransferase (EC 2.3.1.24). Genes: HJG63_002720 (A0A7J8BCG9), HJG63_002722 (A0A7J8BPK3), HJG63_002723 (A0A7J8JBE9)
  sphing-4-enine + a fatty acyl-CoA = an N-acylsphing-4-enine + CoA + H(+) [RHEA:23768]
  sphinganine + octadecanoyl-CoA = N-(octadecanoyl)-sphinganine + CoA + H(+) [RHEA:36547]
  hexacosanoyl-CoA + sphinganine = N-hexacosanoylsphinganine + CoA + H(+) [RHEA:33351]
  eicosanoyl-CoA + sphinganine = N-eicosanoylsphinganine + CoA + H(+) [RHEA:36555]
  tetracosanoyl-CoA + sphinganine = N-tetracosanoylsphinganine + CoA + H(+) [RHEA:33591]
  docosanoyl-CoA + sphinganine = N-docosanoylsphinganine + CoA + H(+) [RHEA:36535]
  sphing-4-enine + octadecanoyl-CoA = N-octadecanoylsphing-4-enine + CoA + H(+) [RHEA:36691]
Member: sphingosine N-acyltransferase (EC 2.3.1.24). Genes: HJG63_002720 (A0A7J8BD92), HJG63_002722 (A0A7J8BQ71), HJG63_002721 (A0A7J8CEX0), HJG63_002723 (A0A7J8JBC7)
  sphing-4-enine + a fatty acyl-CoA = an N-acylsphing-4-enine + CoA + H(+) [RHEA:23768]
  sphinganine + octadecanoyl-CoA = N-(octadecanoyl)-sphinganine + CoA + H(+) [RHEA:36547]
  hexacosanoyl-CoA + sphinganine = N-hexacosanoylsphinganine + CoA + H(+) [RHEA:33351]
  eicosanoyl-CoA + sphinganine = N-eicosanoylsphinganine + CoA + H(+) [RHEA:36555]
  docosanoyl-CoA + sphinganine = N-docosanoylsphinganine + CoA + H(+) [RHEA:36535]
  tetracosanoyl-CoA + sphinganine = N-tetracosanoylsphinganine + CoA + H(+) [RHEA:33591]
  sphing-4-enine + octadecanoyl-CoA = N-octadecanoylsphing-4-enine + CoA + H(+) [RHEA:36691]
Member. Genes: HJG63_002720 (A0A7J8BC29), HJG63_002722 (A0A7J8BP90), HJG63_009594 (A0A7J8BSP2), HJG63_002721 (A0A7J8CES4), HJG63_002723 (A0A7J8JCC8), HJG63_002724 (A0A7J8JCV0)
  sphinganine + octadecanoyl-CoA = N-(octadecanoyl)-sphinganine + CoA + H(+) [RHEA:36547]
Member: sphingosine N-acyltransferase (EC 2.3.1.24). Genes: HJG63_002723 (A0A7J8JBV7), HJG63_002724 (A0A7J8JBW8)
  sphinganine + octadecanoyl-CoA = N-(octadecanoyl)-sphinganine + CoA + H(+) [RHEA:36547]
  sphing-4-enine + a fatty acyl-CoA = an N-acylsphing-4-enine + CoA + H(+) [RHEA:23768]
  hexacosanoyl-CoA + sphinganine = N-hexacosanoylsphinganine + CoA + H(+) [RHEA:33351]
  eicosanoyl-CoA + sphinganine = N-eicosanoylsphinganine + CoA + H(+) [RHEA:36555]
  tetracosanoyl-CoA + sphinganine = N-tetracosanoylsphinganine + CoA + H(+) [RHEA:33591]
  docosanoyl-CoA + sphinganine = N-docosanoylsphinganine + CoA + H(+) [RHEA:36535]
  sphing-4-enine + octadecanoyl-CoA = N-octadecanoylsphing-4-enine + CoA + H(+) [RHEA:36691]
Member: sphingosine N-acyltransferase (EC 2.3.1.24). Genes: HJG63_002720 (A0A7J8BC64), HJG63_002721 (A0A7J8CET9), HJG63_002724 (A0A7J8JCI6)
  sphinganine + octadecanoyl-CoA = N-(octadecanoyl)-sphinganine + CoA + H(+) [RHEA:36547]
  sphing-4-enine + a fatty acyl-CoA = an N-acylsphing-4-enine + CoA + H(+) [RHEA:23768]
  hexacosanoyl-CoA + sphinganine = N-hexacosanoylsphinganine + CoA + H(+) [RHEA:33351]
  eicosanoyl-CoA + sphinganine = N-eicosanoylsphinganine + CoA + H(+) [RHEA:36555]
  docosanoyl-CoA + sphinganine = N-docosanoylsphinganine + CoA + H(+) [RHEA:36535]
  tetracosanoyl-CoA + sphinganine = N-tetracosanoylsphinganine + CoA + H(+) [RHEA:33591]
  sphing-4-enine + octadecanoyl-CoA = N-octadecanoylsphing-4-enine + CoA + H(+) [RHEA:36691]
Other members. Genes: HJG63_018440 (A0A7J8HVD9), HJG63_018439 (A0A7J8ITV7)
